# Circadian rhythm - fly - Cheilinus undulatus (humphead wrasse)
KEGG pathway cud04711
Organism: Cheilinus undulatus (humphead wrasse) (Eukaryotes > Animals > Fishes > other Teleostei)
The steps and any description are KEGG's general ones. This genome's genes are matched to them by orthology.
Class: Organismal Systems > Environmental adaptation

Circadian rhythm is an internal biological clock, which enables to sustain an approximately 24-hour rhythm in the absence of environmental cues. In the fruit fly Drosophila melanogaster, seven genes that contribute to the central clock function are known: period (per), timeless (tim), Clock (Clk), cycle (cyc), vrille (vri), double-time (dbt), and shaggy (sgg). The core of the circadian clock consists of molecular feedback loops where per and tim gene products (PER and TIM proteins) eventually turn off their own transcription. The CLK/CYC heterodimer activates transcription of per and tim genes, while the PER and TIM repressor proteins accumulate in the cytoplasm. After nuclear entry of PER and TIM, transcription is inhibited by direct binding of the PER/TIM heterodimer to the CLK/CYC heterodimer. This shutoff lasts until the PER and TIM proteins are degraded allowing a new round of transcription to occur.

Interactions and regulation (reference wiring, genes placed by orthology)
  csnk1e/121529640 [CSNK1E] phosphorylates per2/121526424 [PER2].
  per2/121526424 [PER2] activates the complex of csnk1e/121529640 [CSNK1E] + per2/121526424 [PER2].
  The complex of csnk1e/121529640 [CSNK1E] + per2/121526424 [PER2] changes state to the complex of csnk1e/121529640 [CSNK1E] + per2/121526424 [PER2].
  The complex of csnk1e/121529640 [CSNK1E] + per2/121526424 [PER2] changes state to the complex of csnk1e/121529640 [CSNK1E] + per2/121526424 [PER2].
  The complex of csnk1e/121529640 [CSNK1E] + per2/121526424 [PER2] inhibits the complex of bmal1a/121505178 [ARNTL] + clocka/121508281 [CLOCK].
  The complex of bmal1a/121505178 [ARNTL] + clocka/121508281 [CLOCK] induces expression of per2/121526424 [PER2] and hlfa group (hlfa, dbpb, dbpa, 121527901 [HLF]).
  hlfa group induces expression of clocka/121508281 [CLOCK] and bmal1a/121505178 [ARNTL].
  The complex of lsm12b + atxn2l/atxn2/121528112 [ATXN2] indirectly activates per2/121526424 [PER2].

Genes
  121508281: circadian locomoter output cycles protein kaput-like isoform X1 [K02223; EC 2.3.1.48]
  clocka (121512592): circadian locomoter output cycles protein kaput isoform X1 [K02223; EC 2.3.1.48]
  121505178: aryl hydrocarbon receptor nuclear translocator-like protein 2 isoform X1 [K02296]
  bmal1a (121514842): aryl hydrocarbon receptor nuclear translocator-like 1a isoform X1 [K02296]
  per2 (121519718): period circadian protein 2 [K02633]
  121526424: period circadian protein 2 [K02633]
  gsk3ba (121522620): glycogen synthase kinase-3 beta isoform X1 [K03083; EC 2.7.11.26]
  csnk1e (121528261): casein kinase I [K08960; EC 2.7.11.1]
  121529640: casein kinase I isoform X1 [K08960; EC 2.7.11.1]
  hlfa (121504016): HLF transcription factor, PAR bZIP family member a isoform X1 [K09057]
  dbpb (121513530): D site albumin promoter binding protein b isoform X1 [K09057]
  dbpa (121523397): D site albumin promoter binding protein a [K09057]
  121527901: hepatic leukemia factor-like isoform X1 [K09057]
  atxn2l (121503922): ataxin-2 [K23625]
  atxn2 (121509339): ataxin-2 [K23625]
  121528112: ataxin-2 [K23625]
  lsm12b (121527826): protein LSM12 [K23643]
